Pathway: Cutin, suberine and wax biosynthesis - Mycobacterium mantenii
KEGG pathway mman00073
Organism: Mycobacterium mantenii (Prokaryotes > Bacteria > Actinomycetota > Mycobacterium)
Genes are placed on KEGG's reference pathway by orthology. The organism may not use every step.
Class: Metabolism > Lipid metabolism

## Reactions
* Long-chain acyl-CoA + Primary alcohol => Wax ester. Long-chain acyl-CoA + Long-chain alcohol <=> CoA + Wax ester (R13459, EC 2.3.1.75). Catalysed by wax synthase / diacylglycerol O-acyltransferase: MMAN_06640, MMAN_10380, MMAN_11190, MMAN_13930, MMAN_14270, MMAN_14320, MMAN_20950, MMAN_24140, MMAN_28150, tgs3 (MMAN_28590), MMAN_30110, MMAN_36770, MMAN_41770, MMAN_45700, MMAN_45900, MMAN_49290.
* Long-chain acyl-CoA => Long-chain alcohol. Long-chain acyl-CoA + 2 NADPH + 2 H+ <=> Long-chain alcohol + 2 NADP+ + CoA (R10104, EC 1.2.1.84). Catalysed by alcohol-forming fatty acyl-CoA reductase: acrA1 (MMAN_30150).
